A KEGG organism pathway
Organism: Peribacillus sedimenti (Prokaryotes > Bacteria > Bacilli > Peribacillus)
The steps and any description are KEGG's general ones. This genome's genes are matched to them by orthology.
Only part of this genome's gene assignments is listed here.

[Reactions]
Deamino-NAD+ => NAD+. ATP + Deamino-NAD+ + Ammonia <=> AMP + Diphosphate + NAD+ (R00189, EC 6.3.1.5). Catalysed by NAD+ synthase: nadE (V1500_11555).
Nicotinate D-ribonucleotide <=> Nicotinate. Nicotinate D-ribonucleotide + Diphosphate + ADP + Orthophosphate <=> Nicotinate + 5-Phospho-alpha-D-ribose 1-diphosphate + ATP + H2O + H+ (R01724, EC 6.3.4.21). Catalysed by nicotinate phosphoribosyltransferase: V1500_20655.
Nicotinate D-ribonucleoside <=> Nicotinate. Nicotinate D-ribonucleoside + Orthophosphate <=> Nicotinate + alpha-D-Ribose 1-phosphate + H+ (R02295, EC 2.4.2.1). Catalysed by purine-nucleoside phosphorylase: deoD (V1500_17415).
Nicotinamide-beta-riboside <=> Nicotinamide. Nicotinamide-beta-riboside + Orthophosphate <=> Nicotinamide + alpha-D-Ribose 1-phosphate (R02294, EC 2.4.2.1). Catalysed by purine-nucleoside phosphorylase: deoD.

This pathway is Nicotinate and nicotinamide metabolism - Peribacillus sedimenti.
KEGG pathway pesi00760
Class: Metabolism > Metabolism of cofactors and vitamins
